MapMan bin: Lipid metabolism > glycerolipid biosynthesis > triacylglycerol > acyl-CoA:diacylglycerol acyltransferase activities > cytosolic acyl-CoA:diacylglycerol acyltransferase (DGAT3)
Species: Spirodela polyrhiza
Database: MapMan bin assignment (PLAZA 5.0)
Identifier: 5.2.3.1.3
Parent bin: Lipid metabolism > glycerolipid biosynthesis > triacylglycerol > acyl-CoA:diacylglycerol acyltransferase activities

Genes assigned to this bin (1):
- Spipo3G0079500
